One subsystem of EMBL GEMs Carnobacterium viridans MPL 11, a genome-scale metabolic model of Carnobacterium viridans MPL 11: 54 reactions and 55 genes.
The model file names no subsystems; reactions are grouped by the subsystem or pathway that their identifiers have in BiGG, VMH, KEGG or MetaCyc, so a group may be only a fragment of its pathway.

1. 5-dehydro-D-gluconate reductase, EC 1.1.1.69
   5-Dehydro-D-gluconate + H+ + NADPH <-> D-Gluconate + NADP+  (cytosol)
   Genes: WP_089976794.1

2. Gluconokinase, EC 2.7.1.12
   ATP + D-Gluconate -> 6-Phospho-D-gluconate + ADP + H+  (cytosol)
   Genes: WP_089976359.1

3. Arbutin 6-phosphate glucohydrolase, EC 3.2.1.86
   Arbutin 6-phosphate + H2O -> D-Glucose 6-phosphate + Hydroquinone  (cytosol)
   Genes: WP_035022388.1 or WP_089976388.1 or WP_089976972.1 or WP_089977938.1

4. Phosphoglucomutase, EC 5.4.2.5
   D-Glucose 1-phosphate <-> D-Glucose 6-phosphate  (cytosol)
   Genes: WP_089977775.1

5. Alcohol dehydrogenase (glycerol), EC 1.1.1.72
   D-Glyceraldehyde + H+ + NADH <-> Glycerol + NAD+  (cytosol)
   Genes: WP_089977615.1

6. Glycerol dehydrogenase, EC 1.1.1.6
   Glycerol + NAD+ -> Dihydroxyacetone + H+ + NADH  (cytosol)
   Genes: WP_035023444.1 or WP_089978041.1

7. Glycerol kinase, EC 2.7.1.30
   ATP + Glycerol -> ADP + Glycerol 3-phosphate + H+  (cytosol)
   Genes: WP_035024040.1 or WP_089975525.1

8. Glycerol-3-phosphatase, EC 3.1.3.21
   Glycerol 3-phosphate + H2O -> Glycerol + Phosphate  (cytosol)
   Genes: WP_035020138.1

9. Allantoate amidohydrolase, EC 3.5.3.9
   Allantoate + 2 H+ + 2 H2O -> CO2 + 2 Ammonium + (-)-Ureidoglycolate  (cytosol)
   Genes: WP_089974389.1

10. N-acetyl-D-mannosamine kinase, EC 2.7.1.60
   N-Acetyl-D-mannosamine + ATP -> N-Acetyl-D-mannosamine 6-phosphate + ADP + H+  (cytosol)
   Genes: WP_035021420.1

11. N-acetylmannosamine 6-phosphate epimerase, EC 5.1.3.9
   N-Acetyl-D-mannosamine 6-phosphate <-> N-Acetyl-D-glucosamine 6-phosphate  (cytosol)
   Genes: WP_035023907.1

12. N-acetylglucosamine-6-phosphate deacetylase, EC 3.5.1.25
   N-Acetyl-D-glucosamine 6-phosphate + H2O -> Acetate + D-Glucosamine 6-phosphate  (cytosol)
   Genes: WP_089977797.1

13. Glucosamine-6-phosphate deaminase, EC 3.5.99.6
   D-Glucosamine 6-phosphate + H2O -> D-Fructose 6-phosphate + Ammonium  (cytosol)
   Genes: WP_089976708.1 or WP_089977800.1

14. D-fructose 6-phosphate phosphatase
   D-Fructose 6-phosphate + H2O -> D-Fructose + Phosphate  (cytosol)
   Genes: WP_035020138.1

15. Hexokinase (D-fructose:ATP), EC 2.7.1.4
   ATP + D-Fructose -> ADP + D-Fructose 6-phosphate + H+  (cytosol)
   Genes: WP_089976430.1

16. Mannose-6-phosphate isomerase, EC 5.3.1.8
   D-Mannose 6-phosphate <-> D-Fructose 6-phosphate  (cytosol)
   Genes: WP_089978667.1

17. L-fucose isomerase, EC 5.3.1.3
   D Arabinose <-> D-Ribulose  (cytosol)
   Genes: WP_089978316.1

18. Arginine deiminase, EC 3.5.3.6
   L-Arginine + H2O -> L-Citrulline + Ammonium  (cytosol)
   Genes: WP_089976440.1

19. 6-phospho-beta-glucosidase
   H2O + 6pgg c -> D-Glucose 6-phosphate + D-Glucose  (cytosol)
   Genes: WP_035022388.1 or WP_089977938.1

20. Fatty acid oxidation (Butanoyl-CoA )
   Butanoyl-CoA + FAD + H2O + NAD+ -> Acetoacetyl-CoA + FADH2 + H+ + NADH  (cytosol)

21. Beta-fructofuranosidase, EC 3.2.1.26
   H2O + Sucrose 6-phosphate -> D-Fructose + D-Glucose 6-phosphate  (cytosol)
   Genes: WP_089974392.1 or WP_089976404.1

22. Fructose-1-phosphate kinase, EC 2.7.1.56
   ATP + D-Fructose 1-phosphate -> ADP + D-Fructose 1,6-bisphosphate + H+  (cytosol)
   Genes: WP_035023121.1 or WP_051923327.1 or WP_089976671.1

23. A-galactosidase (melibiose), EC 3.2.1.22
   H2O + Melibiose -> D-Galactose + D-Glucose  (cytosol)
   Genes: WP_081896540.1 or WP_089977523.1

24. Galactokinase, EC 2.7.1.6
   ATP + D-Galactose <-> ADP + Alpha-D-Galactose 1-phosphate + H+  (cytosol)
   Genes: WP_089976735.1

25. UDPglucose--hexose-1-phosphate uridylyltransferase, EC 2.7.7.12
   Alpha-D-Galactose 1-phosphate + UDPglucose <-> D-Glucose 1-phosphate + UDPgalactose  (cytosol)

26. UDPglucose 4-epimerase, EC 5.1.3.2
   UDPglucose <-> UDPgalactose  (cytosol)
   Genes: WP_089975610.1 or WP_089975670.1 or WP_089976141.1 or WP_089976738.1

27. 3-hydroxyadipyl-CoA dehydrogenase (NAD+), EC 1.1.1.35
   (3S)-3-Hydroxyadipyl-CoA + NAD+ <-> H+ + NADH + 3-Oxoadipyl-CoA  (cytosol)

28. Ketoinositol reductase
   Myo-Inositol + NADP+ <-> H+ + NADPH + 2-Inosose  (cytosol)
   Genes: WP_035023708.1

29. B-galactosidase, EC 3.2.1.23
   H2O + Lactose -> D-Galactose + D-Glucose  (cytosol)
   Genes: WP_089975939.1 or WP_089976412.1

30. B-galactosidase, EC 3.2.1.23
   H2O + Lactose -> D-Galactose + D-Glucose  (periplasm)
   Genes: WP_089975939.1

31. Lactaldehyde dehydrogenase, EC 1.2.1.22
   H2O + L-Lactaldehyde + NAD+ -> 2 H+ + L-Lactate + NADH  (cytosol)
   Genes: WP_089977615.1

32. Lacaldehyde reductase (S-propane-1,2-diol forming), EC 1.1.1.77
   H+ + L-Lactaldehyde + NADH <-> (S)-Propane-1,2-diol + NAD+  (cytosol)
   Genes: WP_089976324.1

33. Maltodextrin glucosidase (maltoheptaose), EC 3.2.1.20
   H2O + Maltoheptaose -> D-Glucose + Maltohexaose  (cytosol)
   Genes: WP_035023335.1 or WP_081896540.1

34. Maltodextrin glucosidase (maltohexaose), EC 3.2.1.20
   H2O + Maltohexaose -> D-Glucose + Maltopentaose  (cytosol)
   Genes: WP_035023335.1 or WP_081896540.1

35. Maltodextrin glucosidase (maltopentaose), EC 3.2.1.74
   H2O + Maltopentaose -> D-Glucose + Maltotetraose  (cytosol)
   Genes: WP_035023335.1 or WP_081896540.1

36. Maltodextrin glucosidase (maltotetraose)
   H2O + Maltotetraose -> D-Glucose + Maltotriose  (cytosol)
   Genes: WP_035023335.1 or WP_035023354.1 or WP_081896540.1

37. Maltodextrin glucosidase (maltotriose), EC 3.2.1.20
   H2O + Maltotriose -> D-Glucose + Maltose  (cytosol)
   Genes: WP_035023335.1 or WP_035023354.1 or WP_081896540.1

38. 2-oxopent-4-enoate hydratase, EC 4.2.1.80
   H2O + 2-Oxopent-4-enoate -> 4-Hydroxy-2-oxopentanoate  (cytosol)
   Genes: WP_035020404.1

39. Phosphofructokinase, EC 2.7.1.56
   ATP + D-Tagatose 6-phosphate -> ADP + H+ + D-Tagatose 1,6-biphosphate  (cytosol)
   Genes: WP_035022608.1 or WP_089974400.1

40. Tagatose-bisphosphate aldolase, EC 4.1.2.40
   D-Tagatose 1,6-biphosphate <-> Dihydroxyacetone phosphate + Glyceraldehyde 3-phosphate  (cytosol)
   Genes: WP_089976660.1

41. Phosphoglycolate phosphatase, EC 3.1.3.18
   2-Phosphoglycolate + H2O -> Glycolate + Phosphate  (cytosol)
   Genes: WP_089975535.1 or WP_089976798.1

42. Phosphomannomutase, EC 5.4.2.8
   D-Mannose 1-phosphate <-> D-Mannose 6-phosphate  (cytosol)
   Genes: WP_035021427.1

43. Mannose 6-phosphate phosphatase
   H2O + D-Mannose 6-phosphate -> D-Mannose + Phosphate  (cytosol)
   Genes: WP_035020138.1 or WP_035021606.1

44. Hexokinase (D-mannose:ATP), EC 2.7.1.7
   ATP + D-Mannose -> ADP + H+ + D-Mannose 6-phosphate  (cytosol)

45. Pyruvate synthase
   2-Oxobutanoate + CoA + Ferredoxin (oxidized form 4:2) <-> CO2 + H+ + Propanoyl-CoA + Ferredoxin (reduced form 4:2)  (cytosol)

46. Phosphate acetyltransferase, EC 2.3.1.8
   Phosphate + Propanoyl-CoA -> CoA + Propanoyl phosphate  (cytosol)
   Genes: WP_035020136.1

47. Propionate kinase, EC 2.7.2.15
   ADP + Propanoyl phosphate <-> ATP + Propionate (n-C3:0)  (cytosol)
   Genes: WP_035022303.1

48. Phosphopentomutase, EC 5.4.2, 5.4.2.2, 5.4.2.7
   Alpha-D-Ribose 1-phosphate <-> Alpha-D-Ribose 5-phosphate  (cytosol)
   Genes: WP_089974860.1

49. Ribose 5-phosphate phosphatase
   H2O + Alpha-D-Ribose 5-phosphate -> Phosphate + D-Ribose  (cytosol)
   Genes: WP_035020138.1

50. Phosphopentomutase 2 (deoxyribose), EC 5.4.2.7
   2-Deoxy-D-ribose 1-phosphate <-> 2-Deoxy-D-ribose 5-phosphate  (cytosol)
   Genes: WP_089974860.1

51. Deoxyribose-phosphate aldolase, EC 4.1.2.4
   2-Deoxy-D-ribose 5-phosphate -> Acetaldehyde + Glyceraldehyde 3-phosphate  (cytosol)
   Genes: WP_035022883.1

52. Aldehyde dehydrogenase (acetaldehyde, NAD), EC 1.2.1.5
   Acetaldehyde + H2O + NAD+ -> Acetate + 2 H+ + NADH  (cytosol)
   Genes: WP_089976324.1

53. Sucrose hydrolyzing enzyme, EC 3.2.1.48
   H2O + Sucrose -> D-Fructose + D-Glucose  (cytosol)
   Genes: WP_035023335.1 or WP_089974392.1

54. Trehalose-6-phosphate hydrolase, EC 3.2.1.93
   H2O + Alpha,alpha'-Trehalose 6-phosphate -> D-Glucose 6-phosphate + D-Glucose  (cytosol)
   Genes: WP_035023335.1 or WP_089975398.1 or WP_089977394.1

Genes: WP_089976794.1, WP_035022388.1, WP_089976388.1, WP_089976972.1, WP_089977938.1, WP_089977797.1, WP_089977615.1, WP_089976324.1, WP_089974389.1, WP_035023907.1, WP_035021420.1, WP_089978316.1, WP_089976440.1, WP_035022883.1, WP_035020138.1, WP_089974392.1, WP_089976404.1, WP_035023121.1, WP_051923327.1, WP_089976671.1, WP_089976708.1, WP_089977800.1, WP_089976735.1, WP_081896540.1, WP_089977523.1, WP_035023444.1, WP_089978041.1, WP_035024040.1, WP_089975525.1, WP_089976359.1, WP_089976430.1, WP_035023708.1, WP_089975939.1, WP_089976412.1, WP_089978667.1, WP_035023335.1, WP_035023354.1, WP_035021606.1, WP_035020404.1, WP_035022608.1, WP_089974400.1, WP_089975535.1, WP_089976798.1, WP_089977775.1, WP_035021427.1, WP_035022303.1, WP_089974860.1, WP_035020136.1, WP_089976660.1, WP_089975398.1, WP_089977394.1, WP_089975610.1, WP_089975670.1, WP_089976141.1, WP_089976738.1

Subsystem: Alternate Carbon Metabolism